# Solute transport > carrier-mediated transport > MFS superfamily > SP family > monosaccharide transporter (AZT)

Organism: Phyllostachys edulis
Source: MapMan bin assignment (PLAZA 5.0)

Genes assigned to this bin (9):
- PH02Gene19714
- PH02Gene20502
- PH02Gene25911
- PH02Gene28056
- PH02Gene29431
- PH02Gene29520
- PH02Gene38019
- PH02Gene41900
- PH02Gene45286

Identifier: 24.2.2.1.4
Parent bin: Solute transport > carrier-mediated transport > MFS superfamily > SP family
